2-deoxy-D-ribose 1-phosphate degradation in Brevibacillus laterosporus

Class: Carbohydrate degradation. Proteins placed by automatic annotation (unreviewed entries).

Sub-pathway: D-glyceraldehyde 3-phosphate and acetaldehyde from 2-deoxy-alpha-D-ribose 1-phosphate
Step 2 of 2: deoxyribose-phosphate aldolase (EC 4.1.2.4). Genes: deoC (EEL30_15240, A0A518V959)
  2-deoxy-D-ribose 5-phosphate = D-glyceraldehyde 3-phosphate + acetaldehyde [RHEA:12821]
